Organism: Arabidopsis lyrata
Source: AlyrataCyc enzyme list, placed on PMN pathways by enzyme name (computationally predicted pathway/genome database)

Reaction steps:
1. H+ + prenyl diphosphate + ATP => N6-(Δ2-isopentenyl)-adenosine 5'-triphosphate + diphosphate (EC 2.5.1.112)
   enzyme: dimethylallyl-diphosphate:ATP dimethylallyltransferase, encoded by AL6G30400, AL7G28550, AL3G32530, AL5G45940, AL3G38310, AL2G27320
2. N6-(Δ2-isopentenyl)-adenosine 5'-triphosphate + dioxygen + a reduced [NADPH-hemoprotein reductase] => trans-zeatin riboside triphosphate + an oxidized [NADPH-hemoprotein reductase] + H2O (EC 1.14.14)
   enzyme: isopentenyladenosine-5'-triphosphate-hydroxylase, encoded by AL2G25490, AL4G46440, AL8G26800, AL7G52130
3. trans-zeatin riboside triphosphate + H2O => 2 H+ + trans-zeatin riboside diphosphate + phosphate
   no enzyme is linked to this step in the database
4. prenyl diphosphate + ADP => N6-(Δ2-isopentenyl)-adenosine 5'-diphosphate + diphosphate (EC 2.5.1.112)
   enzyme: dimethylallyl-diphosphate:ADP dimethylallyltransferase, encoded by AL6G30400, AL7G28550, AL3G32530, AL5G45940, AL3G38310, AL2G27320
5. N6-(Δ2-isopentenyl)-adenosine 5'-diphosphate + dioxygen + a reduced [NADPH-hemoprotein reductase] => trans-zeatin riboside diphosphate + an oxidized [NADPH-hemoprotein reductase] + H2O (EC 1.14.14)
   enzyme: isopentenyladenosine-5'-diphosphate-hydroxylase, encoded by AL2G25490, AL4G46440, AL8G26800, AL7G52130
6. trans-zeatin riboside diphosphate + H2O => H+ + trans-zeatin riboside monophosphate + phosphate
   no enzyme is linked to this step in the database
   follows step 3
7. prenyl diphosphate + AMP => N6-(Δ2-isopentenyl)-adenosine 5'-monophosphate + diphosphate (EC 2.5.1.27)
   enzyme: dimethylallyl-diphosphate:AMP dimethylallyltransferase, encoded by AL6G30400, AL3G32530, AL5G45940, AL3G38310, AL2G27320
8. N6-(Δ2-isopentenyl)-adenosine 5'-monophosphate + dioxygen + a reduced [NADPH-hemoprotein reductase] => trans-zeatin riboside monophosphate + an oxidized [NADPH-hemoprotein reductase] + H2O (EC 1.14.14)
   enzyme: N6-(dimethylallyl)adenosine 5'-phosphate-hydroxylase, encoded by AL2G25490, AL4G46440, AL8G26800, AL7G52130
9. trans-zeatin riboside monophosphate + H2O => trans-zeatin + D-ribofuranose 5-phosphate
   enzyme: trans-zeatin riboside monophosphate phosphoribohydrolase, encoded by AL6G22720, AL6G16340, AL6G12580, AL3G15530, AL4G32090, AL2G38560, AL4G33580, AL5G34370, AL8G24760, AL4G21800, AL8G28690, AL6G38120, AL7G16010
   follows step 6
10. N6-(Δ2-isopentenyl)-adenosine 5'-monophosphate + H2O => D-ribofuranose 5-phosphate + N6-dimethylallyladenine (EC 3.2.2)
   no enzyme is linked to this step in the database
   follows step 7
11. N6-dimethylallyladenine + H2O + an oxidized electron carrier => trans-zeatin + a reduced two electron carrier
   no enzyme is linked to this step in the database

Genes (23): AL6G30400, AL7G28550, AL3G32530, AL5G45940, AL3G38310, AL2G27320, AL2G25490, AL4G46440, AL8G26800, AL7G52130, AL6G22720, AL6G16340, AL6G12580, AL3G15530, AL4G32090, AL2G38560, AL4G33580, AL5G34370, AL8G24760, AL4G21800, AL8G28690, AL6G38120, AL7G16010

The pathway described above is: trans-zeatin biosynthesis

Identifier: PWY-2681
Synonyms: trans-cytokinin biosynthesis; AMP-dependent cytokinin biosynthesis
Pathway class: Cytokinin Biosynthesis
Evidence in the reference record: computational

Summary (from the reference record of this pathway):
General Background Cytokinins play important physiological roles in plants, from promotion of cell division, to release of lateral buds from apical dominance or delay of senescence. Although their biological activity, signal transduction and metabolism have long been studied, much remains to be uncovered of their genetics and biosynthesis [PMID 11337393]. The natural cytokinins are adenine derivatives and can be classified by the configuration of their N6-side chain as either isoprenoid or aromatic cytokinins. The most prevalent cytokinins by far are those with an unsaturated isoprenoid side chain, and in particular those with a trans-hydroxylated N6-side chain, such as trans-zeatin and its derivatives. In terms of biological activity, it would seem that, at least in the plant Arabidopsis thaliana, two cytokinin species: trans-zeatin (tZ) and N6-dimethylallyladenine (iP), are considered to be active forms. By contrast, cis-zeatin (cZ) exhibits only low or no activity in this plant. It has been suggested that cis-zeatin might contribute to the synthesis of trans-zeatin through interconversion by a zeatin cis-trans-isomerase [PMID 12231873]. The biosynthesis of cis-zeatin is described in cis-zeatin biosynthesis. Multiple routes have been proposed for the biosynthesis of trans-zeatin. One pathway is described here. A second, tRNA pathway has been proposed based on the discovery that some tRNA molecules contain an isopentenyl adenosine (iPA) residue at the site adjacent to the anticodon [PMID 402938]. The modification is catalyzed by an enzyme that has been identified in various organisms including Escherichia coli [PMID 4346747], Saccharomyces cerevisiae [PMID 4311031], Lactobacillus acidophilus [PMID 809333], Homo sapiens [PMID 11111046] and Zea mays [PMID 342386]. About This Pathway The pathway thought to produce the majority of de novo cytokinins utilizes dimethylallyl diphosphate and AMP, ADP or ATP as substrates, and proceeds via the intermediate N6-(Δ2-isopentenyl)-adenosine 5'-monophosphate. The isopentenyl group of dimethylallyl diphosphate is transferred to the N6 of AMP, ADP or ATP, resulting in the production of N6-(Δ2-isopentenyl)-adenosine 5'-monophosphate, N6-(Δ2-isopentenyl)-adenosine 5'-diphosphate and N6-(Δ2-isopentenyl)-adenosine 5'-triphosphate, respectively. These reactions are catalyzed by a single enzyme, adenylate isopentenyltransferase. In Arabidopsis thaliana seven IPT genes have been identified [PMID 11313355, 11479373, 12734720]. It has been shown that an enzyme encoded by the LOG gene removes the phosphoribosyl group from N6-(Δ2-isopentenyl)-adenosine 5'-monophosphate, producing N6-dimethylallyladenine, which can be converted to the active trans-zeatin by a single hydroxylation reaction [PMID 17287810]. In addition, another hydroxylase in known to act on N6-(Δ2-isopentenyl)-adenosine 5'-monophosphate, N6-(Δ2-isopentenyl)-adenosine 5'-diphosphate and N6-(Δ2-isopentenyl)-adenosine 5'-triphosphate, converting them to trans-zeatin ribosides [PMID 15280363]. Following the removal of the phosphate groups from the di- and tri-phosphate forms, the product, trans-zeatin riboside monophosphate, is converted to the active form by the LOG-encoded phosphoribohydrolase [PMID 17287810]. Two possible sources exist for the prenyl group: the mevalonate pathway (MVA) and the methylerythritol phosphate pathway (MEP). In Arabidopsis thaliana, the plastidic MEP pathway is at the origin of the trans-zeatin species, whereas the cis-zeatin derivatives use the cytosolic MVA pathway [PMID 14726522].
